Clusters of the STRING functional association network
Organism: Nicotiana tabacum

PMR5 N terminal Domain, and Exostosin family: LOC107770291, LOC107790500, LOC107794704, LOC107811752, LOC107818227
Mixed, incl. Fucosylation, and Response to flooding: LOC107761803, LOC107767875, LOC107771281, LOC107774045, LOC107789028, LOC107789675, LOC107797428, LOC107806883, LOC107808575, LOC107813103, LOC107815715, LOC107820906, LOC107826225, LOC107828448
Fucosylation, and Glycosyltransferase BC10-like: LOC107761803, LOC107767875, LOC107797428, LOC107806883, LOC107815715, LOC107828448
Exostosin family: LOC107771281, LOC107774045, LOC107789675, LOC107808575, LOC107820906
Mixed, incl. Optic atrophy 3-like, and ATPase family AAA domain-containing protein 3, N-terminal: LOC107758939, LOC107759184, LOC107759357, LOC107762457, LOC107763124, LOC107764886, LOC107767739, LOC107767879, LOC107768084, LOC107769563, LOC107771110, LOC107771444, LOC107772012, LOC107773402, LOC107774022, LOC107774707, LOC107775564, LOC107775721, LOC107775927, LOC107777704, LOC107781621, LOC107787894, LOC107792592, LOC107793187, LOC107793735, LOC107794614, LOC107797189, LOC107797809, LOC107798100, LOC107800085, LOC107800471, LOC107803848, LOC107807301, LOC107810743, LOC107811204, LOC107812879, LOC107814737, LOC107817844, LOC107818258, LOC107818318, LOC107818653, LOC107819478, LOC107820521, LOC107820721, LOC107822893, LOC107823058, LOC107823312, LOC107823582, LOC107827904, LOC107830779, LOC107832552, LOC107832618, LOC107832503, NtARL8d, LOC107828519
Mostly uncharacterized, incl. Domain of unknown function DUF676, lipase-like, and Phosphatidylinositol transfer activity: LOC107758939, LOC107759357, LOC107762457, LOC107764886, LOC107767739, LOC107767879, LOC107768084, LOC107769563, LOC107771444, LOC107772012, LOC107773402, LOC107774022, LOC107774707, LOC107775564, LOC107775721, LOC107775927, LOC107781621, LOC107787894, LOC107792592, LOC107793187, LOC107797809, LOC107798100, LOC107800085, LOC107800471, LOC107803848, LOC107807301, LOC107811204, LOC107812879, LOC107814737, LOC107817844, LOC107818258, LOC107818653, LOC107819478, LOC107820521, LOC107820721, LOC107822893, LOC107823058, LOC107823312, LOC107823582, LOC107827904, LOC107830779, LOC107832552, LOC107832618, LOC107832503, NtARL8d, LOC107828519
Mixed, incl. Phosphatidylinositol transfer activity, and Optic atrophy 3-like: LOC107758939, LOC107762457, LOC107764886, LOC107767739, LOC107767879, LOC107768084, LOC107769563, LOC107771444, LOC107772012, LOC107773402, LOC107774022, LOC107775564, LOC107775721, LOC107787894, LOC107792592, LOC107793187, LOC107797809, LOC107798100, LOC107800085, LOC107803848, LOC107811204, LOC107812879, LOC107817844, LOC107818258, LOC107820521, LOC107822893, LOC107823058, LOC107823312, LOC107823582, LOC107827904, LOC107830779, LOC107832552, LOC107832618, NtARL8d, LOC107828519
Mixed, incl. Phosphatidylinositol transfer activity, and ADP-ribosylation factor-like protein 8A/8B: LOC107758939, LOC107762457, LOC107764886, LOC107767739, LOC107767879, LOC107768084, LOC107769563, LOC107771444, LOC107772012, LOC107773402, LOC107774022, LOC107775721, LOC107787894, LOC107792592, LOC107793187, LOC107797809, LOC107798100, LOC107800085, LOC107811204, LOC107812879, LOC107817844, LOC107818258, LOC107820521, LOC107822893, LOC107823312, LOC107827904, LOC107830779, LOC107832618, NtARL8d, LOC107828519
Mixed, incl. ADP-ribosylation factor-like protein 8A/8B, and Phosphatidylinositol transfer activity: LOC107758939, LOC107764886, LOC107767879, LOC107768084, LOC107769563, LOC107771444, LOC107772012, LOC107773402, LOC107774022, LOC107775721, LOC107787894, LOC107792592, LOC107793187, LOC107797809, LOC107798100, LOC107800085, LOC107811204, LOC107812879, LOC107817844, LOC107822893, LOC107823312, LOC107827904, LOC107832618, NtARL8d, LOC107828519
Mixed, incl. Phosphatidylinositol transfer activity, and Optic atrophy 3-like: LOC107758939, LOC107768084, LOC107769563, LOC107771444, LOC107772012, LOC107773402, LOC107775721, LOC107792592, LOC107797809, LOC107798100, LOC107800085, LOC107811204, LOC107817844, LOC107822893, LOC107823312, LOC107827904, LOC107832618, NtARL8d, LOC107828519
Mixed, incl. Optic atrophy 3-like, and Plasma-membrane choline transporter: LOC107758939, LOC107769563, LOC107771444, LOC107772012, LOC107773402, LOC107775721, LOC107792592, LOC107798100, LOC107800085, LOC107811204, LOC107817844, LOC107822893, LOC107832618, LOC107828519
Mixed, incl. Optic atrophy 3 protein (OPA3), and Plasma-membrane choline transporter: LOC107769563, LOC107771444, LOC107775721, LOC107817844, LOC107828519
Mixed, incl. Optic atrophy 3-like, and Plasma-membrane choline transporter: LOC107758939, LOC107772012, LOC107792592, LOC107798100, LOC107800085
Mixed, incl. Cobalamin binding, and Optic atrophy 3-like: LOC107775564, LOC107803848, LOC107823058, LOC107823582, LOC107832552
Domain of unknown function DUF676, lipase-like, and Defense response to fungus: LOC107759357, LOC107774707, LOC107775927, LOC107800471, LOC107814737, LOC107818653, LOC107820721
ATPase family AAA domain-containing protein 3, N-terminal, and Optic atrophy 3-like: LOC107759184, LOC107771110, LOC107777704, LOC107793735, LOC107794614, LOC107797189, LOC107810743, LOC107818318
Chloride channel, core, and S-type anion channel: LOC107760112, LOC107760449, LOC107762001, LOC107764482, LOC107764591, LOC107766578, LOC107773206, LOC107773913, LOC107785697, LOC107790981, LOC107792040, LOC107797031, LOC107798508, LOC107799051, LOC107802783, LOC107804125, LOC107805388, LOC107805471, LOC107806583, LOC107808410, LOC107809189, LOC107809882, LOC107813800, LOC107816147, LOC107818207, LOC107819951, LOC107820639, LOC107822665, LOC107823420, LOC107829519, LOC107829635, LOC107832665, C1C-Nt1
Chloride channel, core, and S-type anion channel: LOC107760112, LOC107760449, LOC107762001, LOC107764482, LOC107764591, LOC107773206, LOC107773913, LOC107785697, LOC107790981, LOC107792040, LOC107797031, LOC107798508, LOC107799051, LOC107802783, LOC107804125, LOC107805388, LOC107805471, LOC107806583, LOC107808410, LOC107809189, LOC107818207, LOC107819951, LOC107820639, LOC107822665, LOC107829519, LOC107832665, C1C-Nt1
Chloride channel, core, and Tetrapeptide transporter, OPT1/isp4: LOC107760112, LOC107760449, LOC107762001, LOC107764482, LOC107764591, LOC107773206, LOC107773913, LOC107785697, LOC107790981, LOC107798508, LOC107802783, LOC107804125, LOC107805388, LOC107805471, LOC107806583, LOC107808410, LOC107818207, LOC107819951, LOC107822665, LOC107829519, LOC107832665, C1C-Nt1
Chloride channel, core, and Tetrapeptide transporter, OPT1/isp4: LOC107760112, LOC107760449, LOC107762001, LOC107773913, LOC107785697, LOC107790981, LOC107802783, LOC107804125, LOC107805388, LOC107805471, LOC107808410, LOC107818207, LOC107819951, LOC107822665, LOC107829519, C1C-Nt1
Chloride channel, core, and Intramembrane lipid transporter activity: LOC107760449, LOC107773913, LOC107785697, LOC107802783, LOC107805388, LOC107805471, LOC107808410, LOC107818207, LOC107819951, LOC107822665, LOC107829519
Chloride channel, core, and SNARE associated Golgi protein: LOC107785697, LOC107805388, LOC107805471, LOC107818207, LOC107822665, LOC107829519
Mixed, incl. Regulation of proton transport: LOC107809882, LOC107813800, LOC107816147, LOC107823420, LOC107829635
Mixed, incl. Hsp90 protein binding, and Hsp90 protein: LOC107760880, LOC107764535, LOC107764856, LOC107765261, LOC107765834, LOC107767805, LOC107768797, LOC107768943, LOC107769814, LOC107771402, LOC107772017, LOC107774900, LOC107779683, LOC107779754, LOC107779875, LOC107780505, LOC107782047, LOC107784191, LOC107784690, LOC107784815, LOC107784775, LOC107784939, LOC107785174, LOC107786122, LOC107787445, LOC107787640, LOC107788863, LOC107794131, LOC107797756, LOC107799354, LOC107800305, LOC107800900, LOC107801953, LOC107803362, LOC107806379, LOC107809968, LOC107810320, LOC107811156, LOC107811895, LOC107812349, LOC107816548, LOC107819416, LOC107819712, LOC107819679, LOC107823196, LOC107823868, LOC107825990, LOC107828430, LOC107832790, FKBP62, CYP40, hsp90
Mixed, incl. Nickel cation binding, and Mitochondrial glycoprotein: LOC107759333, LOC107759850, LOC107760299, LOC107762487, LOC107762770, LOC107762985, LOC107763792, LOC107764172, LOC107764320, LOC107766368, LOC107768481, LOC107769832, LOC107771310, LOC107771895, LOC107771972, LOC107773233, LOC107775162, LOC107779952, LOC107781031, LOC107781439, LOC107783267, LOC107784313, LOC107787087, LOC107787223, LOC107787393, LOC107787667, LOC107789640, LOC107791540, LOC107794588, LOC107795705, LOC107795865, LOC107796933, LOC107797442, LOC107800520, LOC107802096, LOC107802215, LOC107802594, LOC107802847, LOC107803752, LOC107807121, LOC107809260, LOC107812474, LOC107814554, LOC107814782, LOC107816719, LOC107818102, LOC107822005, LOC107825028, LOC107825029, LOC107825031, LOC107827386, LOC107830212, LOC107831479
Mixed, incl. Nickel cation binding, and Protein E6-like: LOC107760299, LOC107762487, LOC107762770, LOC107762985, LOC107763792, LOC107764172, LOC107764320, LOC107766368, LOC107768481, LOC107769832, LOC107771310, LOC107771972, LOC107773233, LOC107775162, LOC107779952, LOC107781439, LOC107787087, LOC107787223, LOC107787393, LOC107787667, LOC107789640, LOC107794588, LOC107795705, LOC107795865, LOC107797442, LOC107800520, LOC107802096, LOC107802215, LOC107802594, LOC107802847, LOC107807121, LOC107809260, LOC107812474, LOC107814554, LOC107814782, LOC107825028, LOC107825029, LOC107825031, LOC107827386, LOC107830212, LOC107831479
Mixed, incl. Protein E6-like, and C-type lectin fold: LOC107760299, LOC107762487, LOC107763792, LOC107764320, LOC107766368, LOC107771972, LOC107773233, LOC107775162, LOC107781439, LOC107787087, LOC107787393, LOC107787667, LOC107794588, LOC107795705, LOC107795865, LOC107797442, LOC107802215, LOC107802594, LOC107802847, LOC107809260, LOC107812474, LOC107814554, LOC107814782, LOC107825028, LOC107827386
Mixed, incl. Protein E6-like, and C-type lectin fold: LOC107760299, LOC107762487, LOC107763792, LOC107764320, LOC107766368, LOC107771972, LOC107773233, LOC107775162, LOC107787087, LOC107787393, LOC107787667, LOC107797442, LOC107802215, LOC107802594, LOC107802847, LOC107814554, LOC107814782, LOC107825028, LOC107827386
Mixed, incl. C-type lectin fold, and SOUL haem-binding protein: LOC107760299, LOC107762487, LOC107763792, LOC107764320, LOC107771972, LOC107775162, LOC107787087, LOC107787667, LOC107797442, LOC107802215, LOC107814554, LOC107814782, LOC107825028, LOC107827386
Mixed, incl. C-type lectin fold, and Mitochondrial glycoprotein: LOC107762487, LOC107763792, LOC107787667, LOC107814782, LOC107827386
Mixed, incl. C-type lectin fold, and SOUL haem-binding protein: LOC107764320, LOC107771972, LOC107775162, LOC107797442, LOC107814554, LOC107825028
Mixed, incl. Hsp90 protein binding, and Hsp90 protein: LOC107760880, LOC107764535, LOC107764856, LOC107765261, LOC107765834, LOC107767805, LOC107768797, LOC107768943, LOC107769814, LOC107771402, LOC107772017, LOC107779683, LOC107779754, LOC107779875, LOC107780505, LOC107784191, LOC107784690, LOC107784815, LOC107784775, LOC107784939, LOC107785174, LOC107786122, LOC107787445, LOC107787640, LOC107788863, LOC107794131, LOC107797756, LOC107799354, LOC107800305, LOC107800900, LOC107803362, LOC107806379, LOC107809968, LOC107810320, LOC107811895, LOC107812349, LOC107816548, LOC107819416, LOC107819712, LOC107819679, LOC107823196, LOC107823868, LOC107825990, LOC107828430, FKBP62, CYP40, hsp90
Nickel cation binding: LOC107762770, LOC107762985, LOC107764172, LOC107769832, LOC107771310, LOC107779952, LOC107787223, LOC107789640, LOC107825029, LOC107825031, LOC107830212
Urease complex, and Urease accessory protein UreG: LOC107762770, LOC107762985, LOC107771310, LOC107779952, LOC107789640, LOC107825031
Mixed, incl. Solute carrier family 35, and Mitochondrial glycoprotein: LOC107759333, LOC107759850, LOC107771895, LOC107781031, LOC107783267, LOC107784313, LOC107791540, LOC107803752, LOC107816719, LOC107818102, LOC107822005
Mixed, incl. Mitochondrial glycoprotein, and Solute carrier family 35 member SLC35F1/F2/F6: LOC107783267, LOC107784313, LOC107791540, LOC107816719, LOC107818102, LOC107822005
Mixed, incl. Hsp90 protein binding, and Hsp90 protein: LOC107760880, LOC107764535, LOC107764856, LOC107765261, LOC107765834, LOC107768797, LOC107768943, LOC107769814, LOC107771402, LOC107772017, LOC107779754, LOC107779875, LOC107780505, LOC107784191, LOC107784690, LOC107784815, LOC107784939, LOC107785174, LOC107786122, LOC107787445, LOC107787640, LOC107788863, LOC107794131, LOC107797756, LOC107799354, LOC107800305, LOC107800900, LOC107803362, LOC107806379, LOC107809968, LOC107810320, LOC107811895, LOC107812349, LOC107816548, LOC107819416, LOC107819679, LOC107823196, LOC107823868, LOC107825990, LOC107828430, CYP40, hsp90
Mixed, incl. Negative regulation of hydrogen peroxide metabolic process, and Phosphatidylserine binding: LOC107759423, LOC107761179, LOC107761628, LOC107771419, LOC107772084, LOC107772719, LOC107773655, LOC107778753, LOC107780973, LOC107782287, LOC107783593, LOC107793843, LOC107794626, LOC107797981, LOC107801361, LOC107805509, LOC107819804, LOC107821914, LOC107825597
Mixed, incl. Mitochondrial biogenesis AIM24, and NLI interacting factor-like phosphatase: LOC107759423, LOC107771419, LOC107772719, LOC107773655, LOC107778753, LOC107780973, LOC107783593, LOC107794626, LOC107801361, LOC107825597
Mixed, incl. NLI interacting factor-like phosphatase, and Filament-like plant protein, long coiled-coil: LOC107759423, LOC107778753, LOC107794626, LOC107801361, LOC107825597
